One subsystem of EMBL GEMs Rhodoferax saidenbachensis DSM 22694, a genome-scale metabolic model of Rhodoferax saidenbachensis DSM 22694: 5 reactions and 7 genes.
The model file names no subsystems; reactions are grouped by the subsystem or pathway that their identifiers have in BiGG, VMH, KEGG or MetaCyc, so a group may be only a fragment of its pathway.

reaction | equation | compartment | EC | gene rule | PMID
Lacaldehyde reductase (R-propane-1,2-diol forming) | H+ + D-Lactaldehyde + NADH <-> (R)-Propane-1,2-diol + NAD+ | cytosol | 1.1.1.77 | WP_081708737.1 | -
Methylglyoxal synthase | Dihydroxyacetone phosphate -> Methylglyoxal + Phosphate | cytosol | 4.2.3.3 | WP_029707132.1 (can also be spontaneous) | -
Aldose reductase (methylglyoxal) | H+ + Methylglyoxal + NADPH -> Acetol + NADP+ | cytosol | 1.1.1.- | WP_029708139.1 or WP_029708242.1 | -
Lactoylglutathione lyase | Reduced glutathione + Methylglyoxal -> (R)-S-Lactoylglutathione | cytosol | 4.4.1.5 | WP_029706045.1 | -
Hydroxyacylglutathione hydrolase | H2O + (R)-S-Lactoylglutathione -> Reduced glutathione + H+ + D-Lactate | cytosol | 3.1.2.6 | WP_029705826.1 or WP_029708296.1 | -

Genes: WP_029708139.1, WP_029708242.1, WP_029705826.1, WP_029708296.1, WP_081708737.1, WP_029706045.1, WP_029707132.1

Subsystem: Methylglyoxal Metabolism